Organism: Vagococcus acidifermentans. Proteins placed by automatic annotation (unreviewed entries).

Sub-pathway: L-threonine from L-aspartate
Step 1 of 5: aspartate kinase (EC 2.7.2.4). Genes: CBF27_10925 (A0A430AQ47)
  L-aspartate + ATP = 4-phospho-L-aspartate + ADP [RHEA:23776]
Step 2 of 5: aspartate-semialdehyde dehydrogenase (EC 1.2.1.11). Genes: asd (CBF27_08665, A0A430ASX7)
  L-aspartate 4-semialdehyde + phosphate + NADP(+) = 4-phospho-L-aspartate + NADPH + H(+) [RHEA:24284]
Step 3 of 5: homoserine dehydrogenase (EC 1.1.1.3). Genes: CBF27_04950 (A0A430AXU2)
  L-homoserine + NADP(+) = L-aspartate 4-semialdehyde + NADPH + H(+) [RHEA:15761]
Step 4 of 5: homoserine kinase (EC 2.7.1.39). Genes: thrB (CBF27_04955, A0A430AXU5)
  L-homoserine + ATP = O-phospho-L-homoserine + ADP + H(+) [RHEA:13985]

Pathway: L-threonine biosynthesis (amino-acid biosynthesis) in Vagococcus acidifermentans.
